Organism: Microvirga ossetica V53m, genome GCF_002741015.1 (Alphaproteobacteria); 9 of 11 orthologous groups of one pathway present.

- Gdh, Glucose 1-dehydrogenase (COG1063; EC 1.1.1.47): BB934_RS02285 (WP_099508181.1, 354 aa), BB934_RS07280 (WP_099509039.1, 390 aa), BB934_RS16730 (WP_099510655.1, 345 aa), BB934_RS21935 (WP_099511515.1, 336 aa), BB934_RS22075 (WP_210422115.1, 398 aa), BB934_RS22110 (WP_099513134.1, 391 aa), BB934_RS29250 (WP_099513456.1, 349 aa), BB934_RS32055 (WP_099513898.1, 343 aa), BB934_RS35650 (WP_099514515.1, 98 aa), BB934_RS42355 (WP_099515533.1, 349 aa), BB934_RS42455 (WP_099515547.1, 344 aa)
- Gld, Glucose 1-dehydrogenase (COG2303; EC 1.1.5.9): BB934_RS16720 (WP_099510653.1, 556 aa), BB934_RS18075 (WP_099510872.1, 546 aa), BB934_RS24635 (WP_099512037.1, 562 aa), BB934_RS26445 (WP_210422121.1, 530 aa), BB934_RS28515 (WP_099513365.1, 531 aa), BB934_RS32955 (WP_099514038.1, 587 aa), BB934_RS41890 (WP_099515472.1, 546 aa), BB934_RS41900 (WP_237050680.1, 504 aa)
- Gnl, Gluconolactonase (COG3386; EC 3.1.1.17): BB934_RS10190 (WP_099509528.1, 293 aa), BB934_RS10380 (WP_099509559.1, 293 aa), BB934_RS10680 (WP_099509612.1, 293 aa), BB934_RS11270 (WP_099509716.1, 292 aa), BB934_RS16345 (WP_099510586.1, 576 aa), BB934_RS20330 (WP_099511251.1, 304 aa), BB934_RS22120 (WP_099513136.1, 386 aa), BB934_RS36850 (WP_099514693.1, 293 aa), BB934_RS37425 (WP_237050567.1, 344 aa), BB934_RS38550 (WP_099514986.1, 620 aa), BB934_RS38610 (WP_099514996.1, 275 aa), BB934_RS38710 (WP_157934594.1, 286 aa)
- GntF, Gluconate kinase (COG1070; EC 2.7.1.12): BB934_RS19805 (WP_099511158.1, 455 aa), BB934_RS25685 (WP_099513220.1, 489 aa), BB934_RS35185 (WP_237050601.1, 455 aa)
- Gad, Gluconate dehydratase (COG4948; EC 4.2.1.39): BB934_RS11320 (WP_099509725.1, 461 aa), BB934_RS16340 (WP_162299169.1, 383 aa), BB934_RS16380 (WP_099510593.1, 395 aa), BB934_RS16440 (WP_099510604.1, 387 aa), BB934_RS19960 (WP_099513069.1, 399 aa), BB934_RS20450 (WP_099511274.1, 327 aa), BB934_RS24640 (WP_099512038.1, 362 aa), BB934_RS24700 (WP_099512048.1, 378 aa), BB934_RS25135 (WP_099512123.1, 402 aa), BB934_RS25140 (WP_099512124.1, 384 aa), BB934_RS29130 (WP_099513439.1, 391 aa), BB934_RS32045 (WP_099513896.1, 399 aa), BB934_RS38505 (WP_099514977.1, 390 aa), BB934_RS38595 (WP_099514993.1, 363 aa), BB934_RS38695 (WP_099515012.1, 405 aa), BB934_RS38740 (WP_237050792.1, 375 aa), BB934_RS38800 (WP_237050724.1, 366 aa), BB934_RS41800 (WP_099515458.1, 385 aa), BB934_RS41835 (WP_099515465.1, 386 aa), BB934_RS41840 (WP_099515466.1, 452 aa), BB934_RS41845 (WP_099515673.1, 400 aa), BB934_RS42360 (WP_099515534.1, 399 aa)
- CutA, Glyceraldehyde dehydrogenase large chain (COG1529; EC 1.2.99.8): BB934_RS01000 (WP_099507976.1, 745 aa), BB934_RS33005 (WP_099514046.1, 732 aa), BB934_RS35210 (WP_099514443.1, 739 aa), BB934_RS35355 (WP_099514468.1, 787 aa), BB934_RS35390 (WP_099514473.1, 741 aa), BB934_RS37845 (WP_099514836.1, 733 aa), BB934_RS39355 (WP_099515114.1, 750 aa)
- CutB, Glyceraldehyde dehydrogenase medium chain (COG1319; EC 1.2.99.8): BB934_RS01005 (WP_099507977.1, 338 aa), BB934_RS33010 (WP_099514047.1, 330 aa), BB934_RS35215 (WP_099514444.1, 316 aa), BB934_RS35350 (WP_099514467.1, 267 aa), BB934_RS35395 (WP_099514474.1, 338 aa), BB934_RS37840 (WP_099514835.1, 338 aa)
- CutC, Glyceraldehyde dehydrogenase small chain (COG2080; EC 1.2.99.8): BB934_RS01010 (WP_099507978.1, 170 aa), BB934_RS33015 (WP_237050424.1, 214 aa), BB934_RS35220 (WP_099514445.1, 211 aa), BB934_RS35360 (WP_099514469.1, 164 aa), BB934_RS35400 (WP_099514475.1, 173 aa), BB934_RS37595 (WP_237050631.1, 197 aa), BB934_RS37835 (WP_099514834.1, 169 aa), BB934_RS39350 (WP_099515113.1, 162 aa)
- GckA, Glycerate 2-kinase (COG2379; EC 2.7.1.165): BB934_RS18110 (WP_099510878.1, 417 aa), BB934_RS41955 (WP_099515677.1, 413 aa)
Not found in this genome: GntK (COG3265), GarK (COG1929)

Pathway or system: Non-phosphorylated Entner-Doudoroff pathway.
